Organism: Kribbella kalugense. Proteins placed by automatic annotation (unreviewed entries).

Sub-pathway: 7,8-dihydroneopterin triphosphate from GTP
Step 1 of 1: GTP cyclohydrolase I (EC 3.5.4.16). Genes: folE (EV650_4024, A0A4R7ZIB9), folE (EV650_2446, A0A4R7ZZS9)
  GTP + H2O = 7,8-dihydroneopterin 3'-triphosphate + formate + H(+) [RHEA:17473]

Pathway: 7,8-dihydroneopterin triphosphate biosynthesis (cofactor biosynthesis) in Kribbella kalugense.
